Organism: Amycolatopsis pretoriensis. Proteins placed by automatic annotation (unreviewed entries).

Member: anhydro-N-acetylmuramic acid kinase (EC 2.7.1.170). Genes: anmK (SAMN05421837_108221, A0A1H5RBE1)
  1,6-anhydro-N-acetyl-beta-muramate + ATP + H2O = N-acetyl-D-muramate 6-phosphate + ADP + H(+) [RHEA:24952]

Pathway: peptidoglycan recycling (cell wall biogenesis) in Amycolatopsis pretoriensis.
